Organism: Solanum lycopersicum

Receptors in cell-cell communication lists:
Solyc03g043710.1: listed by PlantPhoneDB; from orthologs

Ligand: Cel8